AGORA2 Moraxella canis CCUG 8415A 8415T1: Peptide metabolism
Organism: Moraxella canis CCUG 8415A 8415T1
18 reactions and 4 genes.
Reactions are grouped by the subsystem they have in other AGORA2 strains.

1. Hydrolysis of L-alanyl-L-aspartate, EC 3.4.11.23
   L-alanyl-L-aspartate + H2O ⇌ L-alanine + L-aspartate  (cytoplasm)
   Genes: B0180_RS08890 or B0180_RS05255 or B0180_RS02725 or B0180_RS04030

2. Hydrolysis of L-alanyl-L-glutamine, EC 3.4.11.23
   L-alanyl-L-glutamine + H2O ⇌ L-alanine + L-glutamine  (cytoplasm)
   Genes: B0180_RS08890 or B0180_RS05255 or B0180_RS02725 or B0180_RS04030

3. Hydrolysis of L-alanyl-L-glutamate, EC 3.4.11.23
   L-alanyl-L-glutamate + H2O ⇌ L-alanine + L-glutamate  (cytoplasm)
   Genes: B0180_RS08890 or B0180_RS05255 or B0180_RS02725 or B0180_RS04030

4. Hydrolysis of L-alanylglycine, EC 3.4.11.23
   L-alanylglycine + H2O ⇌ L-alanine + Glycine  (cytoplasm)
   Genes: B0180_RS08890 or B0180_RS05255 or B0180_RS02725 or B0180_RS04030

5. Hydrolysis of L-alanyl-L-histidine, EC 3.4.11.23
   L-alanyl-L-histidine + H2O ⇌ L-alanine + L-histidine  (cytoplasm)
   Genes: B0180_RS08890 or B0180_RS05255 or B0180_RS02725 or B0180_RS04030

6. Hydrolysis of L-alanyl-L-leucine, EC 3.4.11.23
   L-alanyl-L-leucine + H2O ⇌ L-alanine + L-leucine  (cytoplasm)
   Genes: B0180_RS08890 or B0180_RS05255 or B0180_RS02725 or B0180_RS04030

7. Hydrolysis of L-alanyl-L-threonine, EC 3.4.11.23
   L-alanyl-L-threonine + H2O ⇌ L-alanine + L-threonine  (cytoplasm)
   Genes: B0180_RS08890 or B0180_RS05255 or B0180_RS02725 or B0180_RS04030

8. Hydrolysis of L-methionyl-L-alanine, EC 3.4.11.23
   H2O + L-methionyl-L-alanine ⇌ L-alanine + L-methionine  (cytoplasm)
   Genes: B0180_RS08890 or B0180_RS05255 or B0180_RS02725 or B0180_RS04030

9. Hydrolysis of Glycyl-L-methionine, EC 3.4.11.23
   Glycyl-L-methionine + H2O ⇌ Glycine + L-methionine  (cytoplasm)
   Genes: B0180_RS08890 or B0180_RS05255 or B0180_RS02725 or B0180_RS04030

10. Hydrolysis of Glycyl-L-asparagine, EC 3.4.11.23
   Glycyl-L-asparagine + H2O ⇌ L-asparagine + Glycine  (cytoplasm)
   Genes: B0180_RS08890 or B0180_RS05255 or B0180_RS02725 or B0180_RS04030

11. Hydrolysis of Glycyl-L-aspartate, EC 3.4.11.23
   Glycyl-L-aspartate + H2O ⇌ L-aspartate + Glycine  (cytoplasm)
   Genes: B0180_RS08890 or B0180_RS05255 or B0180_RS02725 or B0180_RS04030

12. Hydrolysis of Glycyl-L-glutamine, EC 3.4.11.23
   Glycyl-L-glutamine + H2O ⇌ L-glutamine + Glycine  (cytoplasm)
   Genes: B0180_RS08890 or B0180_RS05255 or B0180_RS02725 or B0180_RS04030

13. Hydrolysis of Glycyl-L-glutamate, EC 3.4.11.23
   Glycyl-L-glutamate + H2O ⇌ L-glutamate + Glycine  (cytoplasm)
   Genes: B0180_RS08890 or B0180_RS05255 or B0180_RS02725 or B0180_RS04030

14. Hydrolysis of Glycylleucine, EC 3.4.11.2
   Glycylleucine + H2O ⇌ Glycine + L-leucine  (cytoplasm)
   Genes: B0180_RS08890 or B0180_RS05255 or B0180_RS02725 or B0180_RS04030

15. Hydrolysis of Glycylphenylalanine, EC 3.4.11.2
   Glycylphenylalanine + H2O ⇌ Glycine + L-phenylalanine  (cytoplasm)
   Genes: B0180_RS08890 or B0180_RS05255 or B0180_RS02725 or B0180_RS04030

16. Hydrolysis of Prolylglycine, EC 3.4.13.18
   Glycylproline + H2O ⇌ Glycine + L-proline  (cytoplasm)
   Genes: B0180_RS08890 or B0180_RS05255 or B0180_RS02725 or B0180_RS04030

17. Hydrolysis of Glycyl-L-tyrosine, EC 3.4.11.23
   Glycyl-L-tyrosine + H2O ⇌ Glycine + L-tyrosine  (cytoplasm)
   Genes: B0180_RS08890 or B0180_RS05255 or B0180_RS02725 or B0180_RS04030

18. Gly-Cys aminopeptidase
   Gly-Cys + H2O → L-cysteine + Glycine  (cytoplasm)
   Genes: B0180_RS08890 or B0180_RS05255 or B0180_RS02725 or B0180_RS04030